Oxidative phosphorylation in Papilio polytes

Class: Energy metabolism. Proteins placed by automatic annotation (unreviewed entries).

Member: cytochrome-c oxidase (EC 7.1.1.9). Genes: COI (Q6SJM5), COX1 (A0A0U1XD82)
  4 Fe(II)-[cytochrome c] + O2 + 8 H(+)(in) = 4 Fe(III)-[cytochrome c] + 2 H2O + 4 H(+)(out) [RHEA:11436]
Other members. Genes: I4DMK7, I4DN62
